# Protein modification > phosphorylation > TKL protein kinase superfamily > protein kinase (LRR-II)

Organism: Chenopodium quinoa
Source: MapMan bin assignment (PLAZA 5.0)

Genes assigned to this bin (14):
LOC110709080 LOC110686007 AUR62039770 AUR62035434 LOC110688695 AUR62035433 LOC110682223 LOC110736605 LOC110682814 LOC110718223 AUR62028389 LOC110691458 LOC110694197 LOC110720722

Identifier: 18.4.1.2
Parent bin: Protein modification > phosphorylation > TKL protein kinase superfamily
